Organism: Vaccinium macrocarpon
Source: MapMan bin assignment (PLAZA 5.0)

Genes assigned to this bin (7):
vmacro22177, vmacro14819, vmacro12734, vmacro20345, vmacro06514, vmacro11073, vmacro00874

MapMan bin: Vesicle trafficking > endocytic trafficking > ubiquitylated cargo adaptation > ubiquitin adaptor protein (TOL)
Identifier: 22.4.3.1
Parent bin: Vesicle trafficking > endocytic trafficking > ubiquitylated cargo adaptation
